Organism: Devosia elaeis. Proteins placed by automatic annotation (unreviewed entries).

Sub-pathway: L-glutamate from L-proline
Step 2 of 2: L-glutamate gamma-semialdehyde dehydrogenase (EC 1.2.1.88); proline dehydrogenase (EC 1.5.5.2). Genes: A3840_11865 (A0A178HXB6)
  L-glutamate 5-semialdehyde + NAD(+) + H2O = L-glutamate + NADH + 2 H(+) [RHEA:30235]
  L-proline + a quinone = (S)-1-pyrroline-5-carboxylate + a quinol + H(+) [RHEA:23784]

Pathway: L-proline degradation into L-glutamate (amino-acid degradation) in Devosia elaeis.
